# O-Antigen nucleotide sugar biosynthesis - Planctopirus ephydatiae
KEGG pathway peh00541
Organism: Planctopirus ephydatiae (Prokaryotes > Bacteria > Planctomycetota > Planctopirus)
Derived from the reference map by orthology, which does not show that the pathway is active here.
Class: Metabolism > Glycan biosynthesis and metabolism

The O-antigen is a repetitive glycan polymer with a repeat unit of two to six sugar residues, and comprises the outermost and immunogenic domain of the lipopolysaccharide (map00540). Most of the sugar residues are derived from nucleotide sugars and the genes for their biosynthesis seem to be well conserved among Gram-negative bacterial species. They include UDP-sugars synthesized from Glc-1P via UDP-Glc or from GlcNAc-1P via UDP-GlcNAc, GDP-sugars synthesized from Fru-6P via GDP-Man, and dTDP-sugars and CDP-sugars synthesized from Glc-1P via dTDP-Glc and CDP-Glc, respectively. CMP-sugars are also synthesized from UDP-GlcNAc. The O-antigen nucleotide sugar biosynthesis genes often form gene clusters with glycosyltransferase genes and other processing genes such as for translocation and polymerization.

## dTDP-L-Rha biosynthesis, Glc-1P => dTDP-L-Rha (module M00793, complete in this genome)
1) D-Glucose 1-phosphate => dTDP-glucose. dTTP + D-Glucose 1-phosphate <=> Diphosphate + dTDP-glucose (R02328, EC 2.7.7.24). Catalysed by glucose-1-phosphate thymidylyltransferase: rmlA1 (Spb1_39770).
2) dTDP-glucose => dTDP-4-oxo-6-deoxy-D-glucose. dTDP-glucose <=> dTDP-4-oxo-6-deoxy-D-glucose + H2O (R06513, EC 4.2.1.46). Catalysed by dTDP-glucose 4,6-dehydratase: rfbB_1 (Spb1_00680).
3) dTDP-4-oxo-6-deoxy-D-glucose <=> dTDP-4-dehydro-beta-L-rhamnose (R06514, EC 5.1.3.13). Catalysed by dTDP-4-dehydrorhamnose 3,5-epimerase: rmlC (Spb1_23370).
4) dTDP-4-dehydro-beta-L-rhamnose => dTDP-L-rhamnose. dTDP-L-rhamnose + NADP+ <=> dTDP-4-dehydro-beta-L-rhamnose + NADPH + H+ (R02777, EC 1.1.1.133). Catalysed by dTDP-4-dehydrorhamnose reductase: strL (Spb1_40130).

## CMP-KDO biosynthesis, ribulose-5P => CMP-KDO (module M00063, partly present)
1) D-Ribulose 5-phosphate <=> D-Arabinose 5-phosphate. D-Arabinose 5-phosphate <=> D-Ribulose 5-phosphate (R01530, EC 5.3.1.13). Catalysed by arabinose-5-phosphate isomerase: kdsD (Spb1_02420).
2) D-Arabinose 5-phosphate => 3-Deoxy-D-manno-octulosonate 8-phosphate. 3-Deoxy-D-manno-octulosonate 8-phosphate + Orthophosphate <=> Phosphoenolpyruvate + D-Arabinose 5-phosphate + H2O (R03254, EC 2.5.1.55). Catalysed by 2-dehydro-3-deoxyphosphooctonate aldolase (KDO 8-P synthase): kdsA (Spb1_07290).
3) 3-Deoxy-D-manno-octulosonate 8-phosphate => 3-Deoxy-D-manno-octulosonate. Reaction R03350. No gene is listed for this step.
4) 3-Deoxy-D-manno-octulosonate => CMP-3-deoxy-D-manno-octulosonate. CTP + 3-Deoxy-D-manno-octulosonate <=> Diphosphate + CMP-3-deoxy-D-manno-octulosonate (R03351, EC 2.7.7.38). Catalysed by 3-deoxy-manno-octulosonate cytidylyltransferase (CMP-KDO synthetase): kpsU (Spb1_25680).

## ADP-LDmanHep biosynthesis, sedoheptulose-7P => ADP-LDmanHep (module M00064, partly present)
1) Sedoheptulose 7-phosphate <=> D-glycero-beta-D-manno-Heptose 7-phosphate (R05645, EC 5.3.1.28). Catalysed by D-sedoheptulose 7-phosphate isomerase: gmhA1 (Spb1_23380).
2) D-glycero-beta-D-manno-Heptose 7-phosphate => D-glycero-beta-D-manno-Heptose 1,7-bisphosphate. ATP + D-glycero-beta-D-manno-Heptose 7-phosphate <=> ADP + D-glycero-beta-D-manno-Heptose 1,7-bisphosphate (R05646, EC 2.7.1.167). Catalysed by D-beta-D-heptose 7-phosphate kinase / D-beta-D-heptose 1-phosphate adenosyltransferase: hldE_2 (Spb1_15310).
3) D-glycero-beta-D-manno-Heptose 1,7-bisphosphate => D-glycero-beta-D-manno-Heptose 1-phosphate. Reaction R05647. No gene is listed for this step.
4) D-glycero-beta-D-manno-Heptose 1-phosphate => ADP-D-glycero-beta-D-manno-heptose. ATP + D-glycero-beta-D-manno-Heptose 1-phosphate <=> Diphosphate + ADP-D-glycero-beta-D-manno-heptose (R05644, EC 2.7.7.70). Catalysed by D-beta-D-heptose 7-phosphate kinase / D-beta-D-heptose 1-phosphate adenosyltransferase: hldE_2.
5) ADP-D-glycero-beta-D-manno-heptose => ADP-L-glycero-beta-D-manno-heptose. Reaction R05176. No gene is listed for this step.

## Further reactions
  UDP-glucose => UDP-glucuronate. UDP-glucose + H2O + 2 NAD+ <=> UDP-glucuronate + 2 NADH + 2 H+ (R00286, EC 1.1.1.22). Catalysed by UDPglucose 6-dehydrogenase: tuaD (Spb1_02380).
  UDP-N-acetyl-alpha-D-glucosamine => UDP-N-acetyl-2-amino-2-deoxy-D-glucuronate. UDP-N-acetyl-alpha-D-glucosamine + 2 NAD+ + H2O <=> UDP-N-acetyl-2-amino-2-deoxy-D-glucuronate + 2 NADH + 2 H+ (R00421, EC 1.1.1.136). Catalysed by UDP-N-acetyl-D-glucosamine dehydrogenase: wbpA (Spb1_06480).
  UDP-N-acetyl-2-amino-2-deoxy-D-glucuronate => UDP-2-acetamido-2-deoxy-alpha-D-ribo-hex-3-uluronate. UDP-N-acetyl-2-amino-2-deoxy-D-glucuronate + NAD+ <=> UDP-2-acetamido-2-deoxy-alpha-D-ribo-hex-3-uluronate + NADH + H+ (R10140, EC 1.1.1.335). Catalysed by UDP-N-acetyl-2-amino-2-deoxyglucuronate dehydrogenase: afr_3 (Spb1_29720).
  Sedoheptulose 7-phosphate <=> D-glycero-alpha-D-manno-Heptose 7-phosphate (R09769, EC 5.3.1.28). Catalysed by D-sedoheptulose 7-phosphate isomerase: gmhA1.
  GDP-mannose => GDP-4-dehydro-6-deoxy-D-mannose. GDP-mannose <=> GDP-4-dehydro-6-deoxy-D-mannose + H2O (R00888, EC 4.2.1.47). Catalysed by GDPmannose 4,6-dehydratase: gmd (Spb1_00020).
  D-Mannose 1-phosphate <=> GDP-mannose. GTP + D-Mannose 1-phosphate <=> Diphosphate + GDP-mannose (R00885, EC 2.7.7.13). Catalysed by mannose-1-phosphate guanylyltransferase: manC (Spb1_36940).
  N-Acetyl-alpha-D-glucosamine 1-phosphate => UDP-N-acetyl-alpha-D-glucosamine. UTP + N-Acetyl-alpha-D-glucosamine 1-phosphate <=> Diphosphate + UDP-N-acetyl-alpha-D-glucosamine (R00416, EC 2.7.7.23). Catalysed by UDP-N-acetylglucosamine/UDP-N-acetylgalactosamine diphosphorylase: Spb1_05870; bifunctional UDP-N-acetylglucosamine pyrophosphorylase / glucosamine-1-phosphate N-acetyltransferase: glmU (Spb1_01610).

## Compounds on the reference map, across all species
UDP-glucose; UDP-N-acetyl-alpha-D-glucosamine; UDP-alpha-D-galactose; D-Fructose 6-phosphate; GDP-mannose; D-Glucose 1-phosphate; CMP-N-acetylneuraminate; UDP-glucuronate; UDP-N-acetyl-D-galactosamine; N-Acetylneuraminate; D-Mannose 6-phosphate; GDP-L-fucose; CDP-glucose; UDP-D-galacturonate; D-Mannose 1-phosphate; N-Acetyl-D-mannosamine; dTDP-4-dehydro-beta-L-rhamnose; dTDP-glucose; UDP-N-acetyl-D-mannosamine; CDP-4-dehydro-6-deoxy-D-glucose; GDP-4-dehydro-6-deoxy-D-mannose; CDP-abequose; UDP-L-iduronate; GDP-6-deoxy-D-talose; GDP-6-deoxy-D-mannose; dTDP-6-deoxy-beta-L-talose; dTDP-L-rhamnose; CDP-3,6-dideoxy-D-glucose; CDP-3,6-dideoxy-D-mannose; UDP-alpha-D-galactofuranose; dTDP-4-amino-4,6-dideoxy-D-glucose; CDP-4-dehydro-3,6-dideoxy-D-glucose; dTDP-4-amino-4,6-dideoxy-D-galactose; N-Acetyl-alpha-D-glucosamine 1-phosphate; UDP-N-acetyl-2-amino-2-deoxy-D-glucuronate; UDP-2-acetamido-4-dehydro-2,6-dideoxyglucose; UDP-2-acetamido-4-amino-2,4,6-trideoxy-alpha-D-glucose; dTDP-4-acetamido-4,6-dideoxy-D-glucose; UDP-N-acetyl-D-mannosaminouronate; dTDP-D-fucose; dTDP-4-oxo-6-deoxy-D-glucose; dTDP-3-oxo-6-deoxy-D-glucose; dTDP-3-amino-3,6-dideoxy-D-glucose; UDP-N-acetyl-D-galactosaminuronic acid; CDP-4-dehydro-3,6-dideoxy-D-glucose epimer; CDP-ascarylose; UDP-2,3-diacetamido-2,3-dideoxy-alpha-D-glucuronate; UDP-2,3-diacetamido-2,3-dideoxy-alpha-D-mannuronate; UDP-2-acetamido-2,6-dideoxy-beta-L-arabino-hexos-4-ulose; dTDP-3-amino-3,6-dideoxy-alpha-D-galactopyranose; dTDP-3-dehydro-6-deoxy-alpha-D-galactopyranose; UDP-4-amino-4,6-dideoxy-N-acetyl-beta-L-altrosamine; UDP-2,4-bis(acetamido)-2,4,6-trideoxy-beta-L-altropyranose; 2,4-Bis(acetamido)-2,4,6-trideoxy-beta-L-altropyranose; Pseudaminic acid; CMP-pseudaminic acid; dTDP-3-acetamido-3,6-dideoxy-alpha-D-galactopyranose; UDP-2-acetamido-3-amino-2,3-dideoxy-alpha-D-glucuronate; UDP-2-acetamido-2-deoxy-alpha-D-ribo-hex-3-uluronate; dTDP-4-acetamido-4,6-dideoxy-alpha-D-galactose; GDP-4-dehydro-3,6-dideoxy-alpha-D-mannose; GDP-beta-L-colitose; GDP-4-amino-4,6-dideoxy-alpha-D-mannose; GDP-4-acetamido-4,6-dideoxy-alpha-D-mannose; dTDP-alpha-D-fucofuranose; UDP-2-acetamido-2,6-dideoxy-beta-L-talose; UDP-2-acetamido-2,6-dideoxy-beta-L-lyxo-4-hexulose; UDP-N-acetyl-beta-L-fucosamine; UDP-2-acetamido-2-deoxy-alpha-D-galacturonamide; UDP-2,3-dideoxy-2-acetamido-3-acetamidino-alpha-D-mannuronic acid; UDP-2-acetamido-4-(D-alanylamino)-2,4,6-trideoxy-alpha-D-glucopyranose; UDP-2-acetamido-4-(D-alanylamino)-2,4,6-trideoxy-alpha-D-mannopyranose; 2-Acetamido-4-(D-alanylamino)-2,4,6-trideoxy-D-mannopyranose; 5-N-Acetyl-7-N-(D-alanyl)-legionaminic acid; CMP-5-N-acetyl-7-N-(D-alanyl)-legionaminic acid; UDP-2,4-diacetamido-2,4,6-trideoxy-beta-L-idose; UDP-2,4-diacetamido-2,4,6-trideoxy-beta-L-gulose; 2,4-Diacetamido-2,4,6-trideoxy-beta-L-gulose; 5,7-Diacetamido-3,5,7,9-tetradeoxy-L-glycero-D-galacto-non-2-ulosonic acid; CMP-5,7-diacetamido-3,5,7,9-tetradeoxy-L-glycero-D-galacto-non-2-ulosonic acid; dTDP-3-acetamido-3,6-dideoxy-alpha-D-glucose; UDP-2-acetamido-2,6-dideoxy-beta-L-mannose; UDP-2-acetamido-2,6-dideoxy-beta-L-glucose; UDP-2-acetamido-2,6-dideoxy-alpha-D-galactose; UDP-2-acetamido-2,6-dideoxy-alpha-D-glucose; UDP-2,6-dideoxy-2-acetamidino-beta-L-galactose; UDP-4-amino-4,6-dideoxy-N-acetyl-beta-L-idosamine; GDP-N-formyl-alpha-D-perosamine; UDP-2-acetamido-4-amino-2,4,6-trideoxy-D-galactose; UDP-2-acetamido-2-deoxy-L-altruronic acid

## Modules complete in this genome
  dTDP-L-Rha biosynthesis, Glc-1P => dTDP-L-Rha (M00793)

## Related pathways
  Amino sugar and nucleotide sugar metabolism
